Pathway: Vitamin B6 metabolism - Sphingomonas melonis
KEGG pathway smy00750
Organism: Sphingomonas melonis (Prokaryotes > Bacteria > Alphaproteobacteria > Sphingomonas)
Genes are placed on KEGG's reference pathway by orthology. The organism may not use every step.
Class: Metabolism > Metabolism of cofactors and vitamins

Pyridoxal phosphate biosynthesis, erythrose-4P => pyridoxal-P (module M00124, partly present)
(1) D-Erythrose 4-phosphate <=> 4-Phospho-D-erythronate. Reaction R01825. No gene is listed for this step.
(2) 4-Phospho-D-erythronate <=> 2-Oxo-3-hydroxy-4-phosphobutanoate. Reaction R04210. No gene is listed for this step.
(3) 2-Oxo-3-hydroxy-4-phosphobutanoate <=> O-Phospho-4-hydroxy-L-threonine. O-Phospho-4-hydroxy-L-threonine + 2-Oxoglutarate <=> 2-Oxo-3-hydroxy-4-phosphobutanoate + L-Glutamate (R05085, EC 2.6.1.52). Catalysed by phosphoserine aminotransferase: BJP26_00110.
(4) O-Phospho-4-hydroxy-L-threonine => 2-Amino-3-oxo-4-phosphonooxybutyrate. O-Phospho-4-hydroxy-L-threonine + NAD+ <=> 2-Amino-3-oxo-4-phosphonooxybutyrate + NADH + H+ (R05681, EC 1.1.1.262). Catalysed by 4-hydroxythreonine-4-phosphate dehydrogenase: BJP26_08520.
(5) 2-Amino-3-oxo-4-phosphonooxybutyrate => 3-Amino-2-oxopropyl phosphate. 2-Amino-3-oxo-4-phosphonooxybutyrate <=> 3-Amino-2-oxopropyl phosphate + CO2 (R07406, EC 1.1.1.262). Catalysed by 4-hydroxythreonine-4-phosphate dehydrogenase: BJP26_08520.
(6) 3-Amino-2-oxopropyl phosphate => Pyridoxine phosphate. 3-Amino-2-oxopropyl phosphate + 1-Deoxy-D-xylulose 5-phosphate <=> Pyridoxine phosphate + Orthophosphate + 2 H2O (R05838, EC 2.6.99.2). Catalysed by pyridoxine 5-phosphate synthase: BJP26_03750.
(7) Pyridoxine phosphate => Pyridoxal phosphate. Pyridoxine phosphate + Oxygen <=> Hydrogen peroxide + Pyridoxal phosphate (R00278, EC 1.4.3.5). Catalysed by pyridoxamine 5'-phosphate oxidase: BJP26_00035, BJP26_13570.

Further reactions
* O-Phospho-4-hydroxy-L-threonine => 4-Hydroxy-L-threonine. O-Phospho-4-hydroxy-L-threonine + H2O <=> 4-Hydroxy-L-threonine + Orthophosphate (R05086, EC 4.2.3.1). Catalysed by threonine synthase: BJP26_00890, BJP26_01640.
* Pyridoxine <=> Pyridoxal. Pyridoxine + Oxygen <=> Pyridoxal + Hydrogen peroxide (R01711, EC 1.4.3.5). Catalysed by pyridoxamine 5'-phosphate oxidase: BJP26_00035, BJP26_13570.
* Pyridoxamine phosphate => Pyridoxal phosphate. Pyridoxamine phosphate + H2O + Oxygen <=> Pyridoxal phosphate + Ammonia + Hydrogen peroxide (R00277, EC 1.4.3.5). Catalysed by pyridoxamine 5'-phosphate oxidase: BJP26_00035, BJP26_13570.
* Pyridoxamine <=> Pyridoxal. Pyridoxamine + H2O + Oxygen <=> Pyridoxal + Ammonia + Hydrogen peroxide (R01710, EC 1.4.3.5). Catalysed by pyridoxamine 5'-phosphate oxidase: BJP26_00035, BJP26_13570.
